Pyruvate metabolism in Bifidobacterium thermacidophilum subsp thermacidophilum DSM 15837
Subsystem of AGORA2 Bifidobacterium thermacidophilum subsp thermacidophilum DSM 15837, a genome-scale metabolic model of Bifidobacterium thermacidophilum subsp thermacidophilum DSM 15837, version 2.01. It holds 17 reactions and 13 genes.

reaction | equation | compartment | EC | gene rule | PMID
aldehyde dehydrogenase (aminoacetaldehyde, nad[c]) | Aminoacetaldehyde + H2O + NAD+ ⇌ Glycine + 2 H+ + NADH | cytosol | 1.2.1.3 | g.239981.CDS.279 | -
acetaldehyde dehydrogenase (acetylating) | Acetaldehyde + CoA + NAD+ ⇌ Acetyl-CoA + H+ + NADH | cytosol | 1.2.1.10 | g.239981.CDS.254 | -
Acetyl-CoA:carbon-dioxide ligase (ADP-forming) | Acetyl-CoA + Carboxybiotin-carboxyl-carrier protein → Holocarboxylase (biotin covalent bound to Lys residue of apoC) + Malonyl-CoA | cytosol | 6.4.1.2 | g.239981.CDS.977 and g.239981.CDS.977 | -
phosphotransacetylase | Acetyl-CoA + phosphate ⇌ Acetyl phosphate + CoA | cytosol | 2.3.1.8 | g.239981.CDS.443 | -
acetate kinase | Acetate + ATP ⇌ Acetyl phosphate + ADP | cytosol | 2.7.2.1 | g.239981.CDS.750 | -
acylphosphatase (2) | Acetyl phosphate + H2O → Acetate + H+ + phosphate | cytosol | 3.6.1.7 | g.239981.CDS.608 | -
2-Oxogluterate synthase | CO2 + NADH + Succinyl-CoA → 2-Oxoglutarate + CoA + NAD+ | cytosol | 1.2.4.2, 1.8.1.4, 2.3.1.61 | g.239981.CDS.541 | -
alcohol dehydrogenase (glycerol) | D-Glyceraldehyde + H+ + NADH ⇌ Glycerol + NAD+ | cytosol | 1.1.1.1 | g.239981.CDS.254 | -
D-Lactate dehydrogenase irreversible | 2 Ferricytochrome c + D-lactate → 2 Ferrocytochrome C + 2 H+ + Pyruvate | cytosol | 1.1.2.4, 1.1.2.5 | g.239981.CDS.1425 | -
D-Lactate Dehydrogenase | D-lactate + NAD+ ⇌ H+ + NADH + Pyruvate | cytosol | 1.1.1.28 | g.239981.CDS.1425 or g.239981.CDS.1425 | -
pyruvate formate lyase | CoA + Pyruvate → Acetyl-CoA + Formate | cytosol | 2.3.1.54 | g.239981.CDS.319 or g.239981.CDS.480 | -
Lactaldehyde reductase (glycolaldehyde) | glycolaldehyde + H+ + NADH ⇌ 1,2-Ethanediol + NAD+ | cytosol | - | g.239981.CDS.778 | -
D-lactate dehydrogenase | D-lactate + Ubiquinone-8 → Pyruvate + Ubiquinol-8 | cytosol | 1.1.2.4 | g.239981.CDS.1425 | -
L-Lactate dehydrogenase, irreversible | 2 Ferricytochrome c + L-lactate → 2 Ferrocytochrome C + 2 H+ + Pyruvate | cytosol | - | g.239981.CDS.536 | -
L-Lactate dehydrogenase (ubiquinone) | L-lactate + Ubiquinone-8 → Pyruvate + Ubiquinol-8 | cytosol | 1.1.2.3 | g.239981.CDS.536 | -
L-Lactate dehydrogenase (menaquinone) | L-lactate + Menaquinone 8 → Menaquinol 8 + Pyruvate | cytosol | 1.1.2.3 | g.239981.CDS.536 | -
phosphoenolpyruvate carboxylase | CO2 + H2O + Phosphoenolpyruvate → H+ + Oxaloacetate + phosphate | cytosol | 4.1.1.31 | g.239981.CDS.1791 | -

Genes: g.239981.CDS.279, g.239981.CDS.254, g.239981.CDS.977, g.239981.CDS.750, g.239981.CDS.608, g.239981.CDS.541, g.239981.CDS.1425, g.239981.CDS.778, g.239981.CDS.536, g.239981.CDS.319, g.239981.CDS.480, g.239981.CDS.1791, g.239981.CDS.443